A KEGG organism pathway
Organism: Zhouia spongiae (Prokaryotes > Bacteria > Bacteroidota > Zhouia)
Genes are placed on KEGG's reference pathway by orthology. The organism may not use every step.

## Genes
secY (MQE36_08810): preprotein translocase subunit SecY [K03076]
secE (MQE36_00975): preprotein translocase subunit SecE [K03073]
secG (MQE36_07520): preprotein translocase subunit SecG [K03075]
secDF (MQE36_09235): protein translocase subunit SecDF [K12257]
yajC (MQE36_00610): preprotein translocase subunit YajC [K03210]
yidC (MQE36_00505): membrane protein insertase YidC [K03217]
secA (MQE36_10925): preprotein translocase subunit SecA [K03070; EC 7.4.2.8]
ffh (MQE36_08945): signal recognition particle protein [K03106; EC 3.6.5.4]
ffs (MQE36_14015): signal recognition particle sRNA small type [K01983]
ftsY (MQE36_00660): signal recognition particle-docking protein FtsY [K03110]
MQE36_05130: twin-arginine translocase TatA/TatE family subunit [K03116]
MQE36_09635: twin-arginine translocase TatA/TatE family subunit [K03116]
tatC (MQE36_10975): twin-arginine translocase subunit TatC [K03118]
lepB (MQE36_00295): signal peptidase I [K03100; EC 3.4.21.89]
lepB (MQE36_13340): signal peptidase I [K03100; EC 3.4.21.89]
MQE36_03735: lipoprotein signal peptidase [K03101; EC 3.4.23.36]

Name of this pathway: Protein export - Zhouia spongiae
KEGG pathway zsp03060
Class: Genetic Information Processing > Folding, sorting and degradation
